Pathway: SNARE interactions in vesicular transport - Prunus persica (peach)
KEGG pathway pper04130
Organism: Prunus persica (peach) (Eukaryotes > Plants > Eudicots > Rose family)
Projected from a reference pathway through KEGG orthologs, so not all of it need apply to this organism.
Class: Genetic Information Processing > Folding, sorting and degradation

Interactions and regulation (reference wiring, genes placed by orthology)
* 18769681 [YKT6] activates the complex of 18782968 [VTI1]/18776758 [VTI1]/18789814 [VTI1] + 18778978 [SYP5]/18770343 [SYP5].
* 18793904 [SFT1] activates the complex of 18769681 [YKT6] + 18783350 [GOSR1]/18784907 [GOSR1] + 18784557 [STX5]/18771638 [STX5]/18791867 [STX5].
* 18768037 [BET1]/18793070 [BET1] activates the complex of 18787681 [SEC22]/18782882 [SEC22] + 18787161 [GOSR2]/18769339 [GOSR2] + 18784557 [STX5]/18771638 [STX5]/18791867 [STX5].
* 18787681 [SEC22]/18782882 [SEC22] activates the complex of 18776739 [SEC20] + 18786079 [USE1]/18793657 [USE1] + 18785192 [STX18].

Genes
* 18783847: syntaxin-124 [K08486]
* 18784038: syntaxin-132 [K08486]
* 18771005: syntaxin-132 [K08486]
* 18771445: LOW QUALITY PROTEIN: syntaxin-112 [K08486]
* 18769326: syntaxin-121 [K08486]
* 18769554: syntaxin-related protein KNOLLE [K08486]
* 18770071: syntaxin-121 [K08486]
* 18778825: syntaxin-124 [K08486]
* 109950243: syntaxin-121-like [K08486]
* 109950708: syntaxin-112-like [K08486]
* 18773212: syntaxin-41 [K08489]
* 18784557: syntaxin-31 [K08490]
* 18771638: syntaxin-32 [K08490]
* 18791867: syntaxin-32 [K08490]
* 18785192: syntaxin-81 [K08492]
* 18782968: vesicle transport v-SNARE 13 [K08493]
* 18776758: vesicle transport v-SNARE 11 [K08493]
* 18789814: vesicle transport v-SNARE 12 [K08493]
* 18783350: Golgi SNAP receptor complex member 1-1 [K08495]
* 18784907: Golgi SNAP receptor complex member 1-2 [K08495]
* 18787161: membrin-11 [K08496]
* 18769339: membrin-11 [K08496]
* 18776739: uncharacterized protein LOC18776739 [K08497]
* 18778319: syntaxin-61 [K08500]
* 18778978: syntaxin-51 [K08503]
* 18770343: syntaxin-51 isoform X4 [K08503]
* 18768037: bet1-like SNARE 1-1 [K08504]
* 18793070: bet1-like SNARE 1-1 [K08504]
* 18793904: bet1-like protein At4g14600 [K08505]
* 18773477: syntaxin-71 isoform X2 [K08506]
* 18786108: syntaxin-71 [K08506]
* 18773140: syntaxin-71 [K08506]
* 18786079: uncharacterized protein LOC18786079 isoform X2 [K08507]
* 18793657: uncharacterized protein LOC18793657 [K08507]
* 18774369: vesicle-associated membrane protein 714 isoform X1 [K08515]
* 18792584: vesicle-associated membrane protein 711 [K08515]
* 18769681: VAMP-like protein YKT61 [K08516]
* 18787681: 25.3 kDa vesicle transport protein [K08517]
* 18782882: 25.3 kDa vesicle transport protein [K08517]
